L-serine biosynthesis in Pseudodesulfovibrio cashew

Class: Amino-acid biosynthesis. Proteins placed by automatic annotation (unreviewed entries).

Sub-pathway: L-serine from 3-phospho-D-glycerate
Step 1 of 3: phosphoglycerate dehydrogenase (EC 1.1.1.95); 2-oxoglutarate reductase (EC 1.1.1.399). Genes: GM415_08435 (A0A6I6JI73)
  (2R)-3-phosphoglycerate + NAD(+) = 3-phosphooxypyruvate + NADH + H(+) [RHEA:12641]
  (R)-2-hydroxyglutarate + NAD(+) = 2-oxoglutarate + NADH + H(+) [RHEA:49612]
Step 3 of 3: phosphoserine phosphatase (EC 3.1.3.3). Genes: serB (GM415_06115, A0A6I6JEV8)
  O-phospho-L-serine + H2O = L-serine + phosphate [RHEA:21208]
  O-phospho-D-serine + H2O = D-serine + phosphate [RHEA:24873]
